A KEGG organism pathway
Organism: Candidatus Electronema aureum (Prokaryotes > Bacteria > Thermodesulfobacteriota > Electronema)
The steps and any description are KEGG's general ones. This genome's genes are matched to them by orthology.
Only part of this genome's gene assignments is listed here.

Reaction sequence 1 (genes listed for only part of it)
(1) D-Fructose 6-phosphate + D-Glyceraldehyde 3-phosphate <=> D-Erythrose 4-phosphate + D-Xylulose 5-phosphate. Reaction R01067.
(2) D-Erythrose 4-phosphate + D-Fructose 6-phosphate <=> Sedoheptulose 7-phosphate + D-Glyceraldehyde 3-phosphate. Sedoheptulose 7-phosphate + D-Glyceraldehyde 3-phosphate <=> D-Erythrose 4-phosphate + D-Fructose 6-phosphate (R08575, EC 2.2.1.2). Catalysed by transaldolase: fsa (LDFHOB_04090).
(3) Sedoheptulose 7-phosphate + D-Glyceraldehyde 3-phosphate <=> D-Ribose 5-phosphate + D-Xylulose 5-phosphate. Reaction R01641.
(4) D-Xylulose 5-phosphate <=> D-Ribulose 5-phosphate. D-Ribulose 5-phosphate <=> D-Xylulose 5-phosphate (R01529, EC 5.1.3.1). Catalysed by ribulose-phosphate 3-epimerase: rpe (LDFHOB_05555).
(5) D-Ribulose 5-phosphate <=> D-Ribose 5-phosphate. D-Ribose 5-phosphate <=> D-Ribulose 5-phosphate (R01056, EC 5.3.1.6). Catalysed by ribose 5-phosphate isomerase B: rpiB (LDFHOB_13940).

Reaction sequence 2 (genes listed for only part of it)
(1) beta-D-Glucose 6-phosphate => D-Glucono-1,5-lactone 6-phosphate. beta-D-Glucose 6-phosphate + NADP+ <=> D-Glucono-1,5-lactone 6-phosphate + NADPH + H+ (R02736, EC 1.1.1.363, 1.1.1.49). Catalysed by glucose-6-phosphate 1-dehydrogenase: zwf (LDFHOB_14355).
(2) D-Glucono-1,5-lactone 6-phosphate => 6-Phospho-D-gluconate. Reaction R02035.
(3) 6-Phospho-D-gluconate => 2-Dehydro-3-deoxy-6-phospho-D-gluconate. 6-Phospho-D-gluconate <=> 2-Dehydro-3-deoxy-6-phospho-D-gluconate + H2O (R02036, EC 4.2.1.12). Catalysed by phosphogluconate dehydratase: edd (LDFHOB_03330).
(4) 2-Dehydro-3-deoxy-6-phospho-D-gluconate <=> D-Glyceraldehyde 3-phosphate + Pyruvate. Reaction R05605.

Further reactions
- beta-D-Glucose 6-phosphate => D-Glucono-1,5-lactone 6-phosphate. beta-D-Glucose 6-phosphate + NAD+ <=> D-Glucono-1,5-lactone 6-phosphate + NADH + H+ (R10907, EC 1.1.1.363). Catalysed by glucose-6-phosphate 1-dehydrogenase: zwf.
- D-Fructose 6-phosphate => D-Fructose 1,6-bisphosphate. ATP + D-Fructose 6-phosphate <=> ADP + D-Fructose 1,6-bisphosphate (R00756, EC 2.7.1.11). Catalysed by ATP-dependent phosphofructokinase / diphosphate-dependent phosphofructokinase: LDFHOB_05545.
- D-Fructose 6-phosphate <=> D-Fructose 1,6-bisphosphate. Diphosphate + D-Fructose 6-phosphate <=> Orthophosphate + D-Fructose 1,6-bisphosphate (R00764, EC 2.7.1.90). Catalysed by ATP-dependent phosphofructokinase / diphosphate-dependent phosphofructokinase: LDFHOB_05545.
- D-Fructose 1,6-bisphosphate => D-Fructose 6-phosphate. D-Fructose 1,6-bisphosphate + H2O <=> D-Fructose 6-phosphate + Orthophosphate (R00762, EC 3.1.3.11). Catalysed by fructose-1,6-bisphosphatase I: fbp (LDFHOB_07085).

Name of this pathway: Pentose phosphate pathway - Candidatus Electronema aureum
KEGG pathway eaq00030
Class: Metabolism > Carbohydrate metabolism

Modules complete in this genome
- Pentose phosphate pathway, non-oxidative phase, fructose-6P => ribose-5P (M00007)
- Entner-Doudoroff pathway, glucose-6P => glyceraldehyde-3P + pyruvate (M00008)
